A KEGG organism pathway
Organism: Methanothrix thermoacetophila (Prokaryotes > Archaea > Methanobacteriota > Methanothrix)
Projected from a reference pathway through KEGG orthologs, so not all of it need apply to this organism.

## Reactions
  Adenylyl sulfate => 3'-Phosphoadenylyl sulfate. ATP + Adenylyl sulfate <=> ADP + 3'-Phosphoadenylyl sulfate (R00509, EC 2.7.1.25). Catalysed by adenylylsulfate kinase: Mthe_1043.
  Thiosulfate => Sulfite. Thiosulfate + Cyanide ion <=> Sulfite + Thiocyanate (R01931, EC 2.8.1.1). Catalysed by thiosulfate/3-mercaptopyruvate sulfurtransferase: Mthe_0453, Mthe_0689, Mthe_0692, Mthe_1071, Mthe_1274, Mthe_1290.

## Other genes on the map
  Mthe_0520: aliphatic sulfonates family ABC transporter, periplasmic ligand-binding protein [K15553]
  Mthe_0521: binding-protein-dependent transport systems inner membrane component [K15554]
  Mthe_0218: ABC transporter related protein [K15555; EC 7.6.2.14]

The pathway described above: Sulfur metabolism - Methanothrix thermoacetophila
KEGG pathway mtp00920
Class: Metabolism > Energy metabolism

Sulfur is an essential element for life and the metabolism of organic sulfur compounds plays an important role in the global sulfur cycle. Sulfur occurs in various oxidation states ranging from +6 in sulfate to -2 in sulfide (H2S). Sulfate reduction can occur in both an energy consuming assimilatory pathway and an energy producing dissimilatory pathway. The assimilatory pathway, which is found in a wide range of organisms, produces reduced sulfur compounds for the biosynthesis of S-containing amino acids and does not lead to direct excretion of sulfide. In the dissimilatory pathway, which is restricted to obligatory anaerobic bacterial and archaeal lineages, sulfate (or sulfur) is the terminal electron acceptor of the respiratory chain producing large quantities of inorganic sulfide. Both pathways start from the activation of sulfate by reaction with ATP to form adenylyl sulfate (APS). In the assimilatory pathway APS is converted to 3'-phosphoadenylyl sulfate (PAPS) and then reduced to sulfite, and sulfite is further reduced to sulfide by the assimilatory sulfite reductase. In the dissimilatory pathway APS is directly reduced to sulfite, and sulfite is further reduced to sulfide by the dissimilatory sulfite reductase. The capacity for oxidation of sulfur is quite widespread among bacteria and archaea, comprising phototrophs and chemolithoautotrophs. The SOX (sulfur-oxidation) system is a well-known sulfur oxidation pathway and is found in both photosynthetic and non-photosynthetic sulfur-oxidizing bacteria. Green sulfur bacteria and purple sulfur bacteria carry out anoxygenic photosynthesis with reduced sulfur compounds such as sulfide and elemental sulfur, as well as thiosulfate (in some species with the SOX system), as the electron donor for photoautotrophic growth. In some chemolithoautotrophic sulfur oxidizers (such as Thiobacillus denitrificans), it has been suggested that dissimilatory sulfur reduction enzymes operate in the reverse direction, forming a sulfur oxidation pathway from sulfite to APS and then to sulfate.
